Organism: Ananas comosus
Source: MapMan bin assignment (PLAZA 5.0)

Glycolysis (35):
Aco000413 Aco000731 Aco001003 Aco001686 Aco002195 Aco004429 Aco005152 Aco005646 Aco005968 Aco006253 Aco007461 Aco008873 Aco011390 Aco015184 Aco017501 Aco024201 Aco025753 Aco026402 Aco027632 Aco029375 Aco029394 LOC109703479 LOC109703514 LOC109706133 LOC109708852
LOC109708989 LOC109711833 LOC109716483 LOC109720385 LOC109720387 LOC109720526 LOC109720532 LOC109726198 LOC109727427 LOC109728625

Pyruvate oxidation (6):
Aco002942 Aco012595 Aco013257 Aco015084 LOC109703681 LOC109724325

Tricarboxylic acid cycle (37):
Aco000977, Aco002423, Aco002502, Aco002813, Aco004534, Aco005004, Aco007341, Aco007755, Aco009034, Aco010697, Aco010969, Aco013117, Aco014506, Aco014511, Aco015687, Aco015995, Aco016569, Aco019050, Aco019062, Aco024224, Aco025091, Aco030093, Aco030333, LOC109709779, LOC109710134,
LOC109710251, LOC109713312, LOC109713589, LOC109715166, LOC109718221, LOC109720243, LOC109722449, LOC109723028, LOC109723651, LOC109724355, LOC109724911, LOC109726729

Oxidative phosphorylation (133):
Aco000026, Aco000778, Aco001195, Aco001291, Aco001642, Aco003791, Aco003800, Aco004533, Aco004769, Aco005790, Aco006401, Aco006508, Aco007848, Aco008494, Aco009143, Aco009172, Aco009410, Aco009757, Aco009760, Aco009950, Aco010127, Aco010953, Aco010973, Aco011567, Aco011568,
Aco011739, Aco011774, Aco011793, Aco012409, Aco012960, Aco013766, Aco014973, Aco014975, Aco015469, Aco015580, Aco016751, Aco017068, Aco017309, Aco017704, Aco017986, Aco018340, Aco018417, Aco019156, Aco019207, Aco020207, Aco020215, Aco020228, Aco020315, Aco020765, Aco020800,
Aco021263, Aco021804, Aco021806, Aco022276, Aco022593, Aco022612, Aco022618, Aco022895, Aco022907, Aco023044, Aco023760, Aco024013, Aco024144, Aco024171, Aco025654, Aco026165, Aco026306, Aco026840, Aco027116, Aco027321, Aco028952, Aco029046, Aco030974, Aco030995, Aco031020,
LOC109703559, LOC109703608, LOC109708029, LOC109708945, LOC109709223, LOC109709563, LOC109709673, LOC109709687, LOC109709706, LOC109709714, LOC109709772, LOC109710001, LOC109710002, LOC109710201, LOC109710369, LOC109710439, LOC109710763, LOC109710804, LOC109711193, LOC109712309, LOC109712384, LOC109712983, LOC109713580, LOC109713838, LOC109714479,
LOC109715204, LOC109715286, LOC109715478, LOC109716435, LOC109716936, LOC109717211, LOC109717350, LOC109717478, LOC109717914, LOC109718071, LOC109718129, LOC109718567, LOC109718626, LOC109719084, LOC109719640, LOC109721407, LOC109721529, LOC109721945, LOC109722207, LOC109722208, LOC109722390, LOC109722737, LOC109723698, LOC109723703, LOC109725086,
LOC109725776, LOC109725826, LOC109725842, LOC109726429, LOC109726584, LOC109728114, LOC109728438, LOC109728639

MapMan bin: Cellular respiration
Identifier: 2
Child terms with annotated genes: Cellular respiration > glycolysis (35); Cellular respiration > pyruvate oxidation (6); Cellular respiration > tricarboxylic acid cycle (37); Cellular respiration > oxidative phosphorylation (133)
